# Folate biosynthesis - Entomomonas moraniae
KEGG pathway emo00790
Organism: Entomomonas moraniae (Prokaryotes > Bacteria > other Gammaproteobacteria > Entomomonas)
The steps and any description are KEGG's general ones. This genome's genes are matched to them by orthology.
Class: Metabolism > Metabolism of cofactors and vitamins

## Tetrahydrofolate biosynthesis, GTP => THF (module M00126, complete in this genome)
(1) GTP => Formamidopyrimidine nucleoside triphosphate. GTP + H2O <=> Formamidopyrimidine nucleoside triphosphate (R00428, EC 3.5.4.16). Catalysed by GTP cyclohydrolase IA: folE (DM558_05145).
(2) Formamidopyrimidine nucleoside triphosphate => 2,5-Diaminopyrimidine nucleoside triphosphate. Formamidopyrimidine nucleoside triphosphate + H2O <=> 2,5-Diaminopyrimidine nucleoside triphosphate + Formate (R05046, EC 3.5.4.16). Catalysed by GTP cyclohydrolase IA: folE.
(3) 2,5-Diaminopyrimidine nucleoside triphosphate <=> 2,5-Diamino-6-(5'-triphosphoryl-3',4'-trihydroxy-2'-oxopentyl)-amino-4-oxopyrimidine (R05048, EC 3.5.4.16). Catalysed by GTP cyclohydrolase IA: folE.
(4) 2,5-Diamino-6-(5'-triphosphoryl-3',4'-trihydroxy-2'-oxopentyl)-amino-4-oxopyrimidine => 7,8-Dihydroneopterin 3'-triphosphate. 7,8-Dihydroneopterin 3'-triphosphate + H2O <=> 2,5-Diamino-6-(5'-triphosphoryl-3',4'-trihydroxy-2'-oxopentyl)-amino-4-oxopyrimidine (R04639, EC 3.5.4.16). Catalysed by GTP cyclohydrolase IA: folE.
(5) 7,8-Dihydroneopterin 3'-triphosphate => Dihydroneopterin phosphate. Reaction R04638. No gene is listed for this step.
(6) Dihydroneopterin phosphate => 7,8-Dihydroneopterin. Reaction R04621. No gene is listed for this step.
  Alternative to steps 5-6: 7,8-Dihydroneopterin 3'-triphosphate => 7,8-Dihydroneopterin. 7,8-Dihydroneopterin 3'-triphosphate + 3 H2O <=> 7,8-Dihydroneopterin + 3 Orthophosphate (R04620, EC 3.1.3.1). Catalysed by alkaline phosphatase: DM558_10045.
(7) 7,8-Dihydroneopterin => 6-(Hydroxymethyl)-7,8-dihydropterin. 7,8-Dihydroneopterin <=> Glycolaldehyde + 6-(Hydroxymethyl)-7,8-dihydropterin (R03504, EC 4.1.2.25). Catalysed by 7,8-dihydroneopterin aldolase/epimerase/oxygenase: folB (DM558_01660).
(8) 6-(Hydroxymethyl)-7,8-dihydropterin => 6-Hydroxymethyl-7,8-dihydropterin diphosphate. ATP + 6-(Hydroxymethyl)-7,8-dihydropterin <=> AMP + 6-Hydroxymethyl-7,8-dihydropterin diphosphate (R03503, EC 2.7.6.3). Catalysed by 2-amino-4-hydroxy-6-hydroxymethyldihydropteridine diphosphokinase: folK (DM558_01665), folK (DM558_11565).
(9) From the product of step 7: 6-(Hydroxymethyl)-7,8-dihydropterin => Dihydropteroate. 6-(Hydroxymethyl)-7,8-dihydropterin + 4-Aminobenzoate <=> Dihydropteroate + H2O (R03066, EC 2.5.1.15). Catalysed by dihydropteroate synthase: folP (DM558_07890).
(10) From the product of step 8: 6-Hydroxymethyl-7,8-dihydropterin diphosphate => Dihydropteroate. 6-Hydroxymethyl-7,8-dihydropterin diphosphate + 4-Aminobenzoate <=> Diphosphate + Dihydropteroate (R03067, EC 2.5.1.15). Catalysed by dihydropteroate synthase: folP.
(11) Dihydropteroate => Dihydrofolate. ATP + Dihydropteroate + L-Glutamate <=> ADP + Orthophosphate + Dihydrofolate (R02237, EC 6.3.2.12, 6.3.2.17). Catalysed by dihydrofolate synthase / folylpolyglutamate synthase: DM558_05755.
(12) Dihydrofolate <=> Tetrahydrofolate. Tetrahydrofolate + NAD+ <=> Dihydrofolate + NADH + H+ (R00936, EC 1.5.1.3). Catalysed by dihydrofolate reductase: DM558_15345; dihydromonapterin reductase / dihydrofolate reductase: DM558_13010. Alternatively: Tetrahydrofolate + NADP+ <=> Dihydrofolate + NADPH + H+ (R00939, EC 1.5.1.3). Catalysed by dihydrofolate reductase: DM558_15345; dihydromonapterin reductase / dihydrofolate reductase: DM558_13010.

## PreQ1 biosynthesis, GTP => 7-Aminomethyl-7-deazaguanine (module M00988, complete in this genome)
(1) GTP => Formamidopyrimidine nucleoside triphosphate. Reaction R00428 (folE), as in step 1 of module M00126.
(2) Formamidopyrimidine nucleoside triphosphate => 2,5-Diaminopyrimidine nucleoside triphosphate. Reaction R05046 (folE), as in step 2 of module M00126.
(3) 2,5-Diaminopyrimidine nucleoside triphosphate => 2,5-Diamino-6-(5'-triphosphoryl-3',4'-trihydroxy-2'-oxopentyl)-amino-4-oxopyrimidine. Reaction R05048 (folE), as in step 3 of module M00126.
(4) 2,5-Diamino-6-(5'-triphosphoryl-3',4'-trihydroxy-2'-oxopentyl)-amino-4-oxopyrimidine => 7,8-Dihydroneopterin 3'-triphosphate. Reaction R04639 (folE), as in step 4 of module M00126.
(5) 7,8-Dihydroneopterin 3'-triphosphate => 6-Carboxy-5,6,7,8-tetrahydropterin. 7,8-Dihydroneopterin 3'-triphosphate + H2O <=> 6-Carboxy-5,6,7,8-tetrahydropterin + Acetaldehyde + Triphosphate (R09959, EC 4.1.2.50). Catalysed by 6-pyruvoyltetrahydropterin/6-carboxytetrahydropterin synthase: queD (DM558_03830).
(6) 6-Carboxy-5,6,7,8-tetrahydropterin => 7-Carboxy-7-carbaguanine. 6-Carboxy-5,6,7,8-tetrahydropterin <=> 7-Carboxy-7-carbaguanine + Ammonia (R10002, EC 4.3.99.3). Catalysed by 7-carboxy-7-deazaguanine synthase: queE (DM558_14515).
(7) 7-Carboxy-7-carbaguanine => 7-Cyano-7-carbaguanine. 2 ATP + Ammonia + 7-Carboxy-7-carbaguanine <=> 2 AMP + 2 Diphosphate + 7-Cyano-7-carbaguanine (R09978, EC 6.3.4.20). Catalysed by 7-cyano-7-deazaguanine synthase: queC (DM558_14520).
(8) 7-Cyano-7-carbaguanine => 7-Aminomethyl-7-carbaguanine. 7-Aminomethyl-7-carbaguanine + 2 NADP+ <=> 7-Cyano-7-carbaguanine + 2 NADPH + 2 H+ (R07605, EC 1.7.1.13). Catalysed by 7-cyano-7-deazaguanine reductase: queF (DM558_02280).

## Molybdenum cofactor biosynthesis, GTP => molybdenum cofactor (module M00880, complete in this genome)
(1) GTP => (8S)-3',8-Cyclo-7,8-dihydroguanosine 5'-triphosphate. GTP + S-Adenosyl-L-methionine + Reduced acceptor <=> (8S)-3',8-Cyclo-7,8-dihydroguanosine 5'-triphosphate + 5'-Deoxyadenosine + L-Methionine + Acceptor (R09394, EC 4.1.99.22). Catalysed by GTP 3',8-cyclase: moaA (DM558_06600).
(2) (8S)-3',8-Cyclo-7,8-dihydroguanosine 5'-triphosphate => Precursor Z. (8S)-3',8-Cyclo-7,8-dihydroguanosine 5'-triphosphate + H2O <=> Precursor Z + Diphosphate (R11372, EC 4.6.1.17). Catalysed by cyclic pyranopterin monophosphate synthase: moaC (DM558_06630).
(3) Precursor Z => Molybdopterin. Precursor Z + 2 Thiocarboxy-[sulfur-carrier protein] <=> Molybdopterin + 2 Sulfur-carrier protein (R09395, EC 2.8.1.12). Catalysed by molybdopterin synthase catalytic subunit: DM558_06620.
(4) Molybdopterin => Adenylated molybdopterin. ATP + Molybdopterin <=> Diphosphate + Adenylated molybdopterin (R09726, EC 2.7.7.75). Catalysed by molybdopterin adenylyltransferase: DM558_06605.
(5) Adenylated molybdopterin => Molybdoenzyme molybdenum cofactor. Adenylated molybdopterin + Molybdate <=> Molybdoenzyme molybdenum cofactor + AMP + H2O (R09735, EC 2.10.1.1). Catalysed by molybdopterin molybdotransferase: DM558_06610.

## Further reactions
  GTP => 2,5-Diamino-6-(5-phospho-D-ribosylamino)pyrimidin-4(3H)-one. GTP + 4 H2O <=> Formate + 2,5-Diamino-6-(5-phospho-D-ribosylamino)pyrimidin-4(3H)-one + 2 Orthophosphate (R00425, EC 3.5.4.25). Catalysed by GTP cyclohydrolase II: ribA (DM558_13200); 3,4-dihydroxy 2-butanone 4-phosphate synthase / GTP cyclohydrolase II: ribB (DM558_00710).
  7,8-Dihydroneopterin 3'-triphosphate => 6-Pyruvoyltetrahydropterin. 7,8-Dihydroneopterin 3'-triphosphate <=> 6-Pyruvoyltetrahydropterin + Triphosphate (R04286, EC 4.2.3.12). Catalysed by 6-pyruvoyltetrahydropterin/6-carboxytetrahydropterin synthase: queD.
  7,8-Dihydroneopterin 3'-triphosphate <=> 7,8-Dihydromonapterin 3'-triphosphate (R11082, EC 5.1.99.7). Catalysed by D-erythro-7,8-dihydroneopterin triphosphate epimerase: DM558_09585.
  7,8-Dihydroneopterin => 7,8-Dihydroxanthopterin. 7,8-Dihydroneopterin + Oxygen <=> 7,8-Dihydroxanthopterin + Formate + Glycolaldehyde (R11037, EC 1.13.11.81). Catalysed by 7,8-dihydroneopterin aldolase/epimerase/oxygenase: folB.
  7,8-Dihydroneopterin <=> 7,8-Dihydromonapterin (R11073, EC 5.1.99.8). Catalysed by 7,8-dihydroneopterin aldolase/epimerase/oxygenase: folB.
  7,8-Dihydromonapterin => 5,6,7,8-Tetrahydromonapterin. 5,6,7,8-Tetrahydromonapterin + NADP+ <=> 7,8-Dihydromonapterin + NADPH + H+ (R11019, EC 1.5.1.50). Catalysed by dihydromonapterin reductase / dihydrofolate reductase: DM558_13010.
  Dihydrofolate <=> Folate. Dihydrofolate + NAD+ <=> Folate + NADH + H+ (R02235, EC 1.5.1.3). Catalysed by dihydrofolate reductase: DM558_15345.
  Folate => Tetrahydrofolate. Tetrahydrofolate + 2 NAD+ <=> Folate + 2 NADH + 2 H+ (R00937, EC 1.5.1.3). Catalysed by dihydrofolate reductase: DM558_15345.
  Tetrahydrofolate <=> THF-L-glutamate. ATP + Tetrahydrofolate + L-Glutamate <=> ADP + Orthophosphate + THF-L-glutamate (R00942, EC 6.3.2.17). Catalysed by dihydrofolate synthase / folylpolyglutamate synthase: DM558_05755.
  Folate => Tetrahydrofolate. Tetrahydrofolate + 2 NADP+ <=> Folate + 2 NADPH + 2 H+ (R00940, EC 1.5.1.3). Catalysed by dihydrofolate reductase: DM558_15345.
  Dihydrofolate <=> Folate. Dihydrofolate + NADP+ <=> Folate + NADPH + H+ (R02236, EC 1.5.1.3). Catalysed by dihydrofolate reductase: DM558_15345.
  7,8-Dihydrobiopterin => Tetrahydrobiopterin. Tetrahydrobiopterin + NADP+ <=> 7,8-Dihydrobiopterin + NADPH + H+ (R11765, EC 1.5.1.3). Catalysed by dihydrofolate reductase: DM558_15345.
  Molybdoenzyme molybdenum cofactor => Guanylyl molybdenum cofactor. Molybdoenzyme molybdenum cofactor + GTP <=> Guanylyl molybdenum cofactor + Diphosphate (R11581, EC 2.7.7.77). Catalysed by molybdenum cofactor guanylyltransferase: mobA (DM558_06615).
  Chorismate => 4-Amino-4-deoxychorismate. Chorismate + L-Glutamine <=> 4-Amino-4-deoxychorismate + L-Glutamate (R01716, EC 2.6.1.85). Catalysed by para-aminobenzoate synthetase / 4-amino-4-deoxychorismate lyase: pabB (DM558_14580).
  4-Amino-4-deoxychorismate => 4-Aminobenzoate. 4-Amino-4-deoxychorismate <=> 4-Aminobenzoate + Pyruvate (R05553, EC 4.1.3.38). Catalysed by para-aminobenzoate synthetase / 4-amino-4-deoxychorismate lyase: pabB.
  THF-polyglutamate <=> THF-polyglutamate. ATP + THF-polyglutamate(n) + L-Glutamate <=> ADP + Orthophosphate + THF-polyglutamate(n+1) (R04241, EC 6.3.2.17). Catalysed by dihydrofolate synthase / folylpolyglutamate synthase: DM558_05755.

## Modules complete in this genome
  Tetrahydrofolate biosynthesis, GTP => THF (M00126)
  Molybdenum cofactor biosynthesis, GTP => molybdenum cofactor (M00880)
  PreQ1 biosynthesis, GTP => 7-Aminomethyl-7-deazaguanine (M00988)
